Pathway: Folate transport and metabolism - Bos mutus (wild yak)
KEGG pathway bom04981
Organism: Bos mutus (wild yak) (Eukaryotes > Animals > Mammals > Artiodactyla)
Derived from the reference map by orthology, which does not show that the pathway is active here.
Class: Organismal Systems > Digestive system

Genes
* DHFR (102272603): dihydrofolate reductase [K00287; EC 1.5.1.3]
* MTHFD1 (102275233): methylenetetrahydrofolate dehydrogenase, cyclohydrolase and formyltetrahydrofolate synthetase 1 [K00288; EC 1.5.1.5, 3.5.4.9, 6.3.4.3]
* BHMT (102286920): betaine--homocysteine S-methyltransferase 1 [K00544; EC 2.1.1.5]
* BHMT2 (102288253): S-methylmethionine--homocysteine S-methyltransferase BHMT2 [K00547; EC 2.1.1.10]
* MTR (102272310): methionine synthase [K00548; EC 2.1.1.13]
* MTR (102280530): methionine synthase [K00548; EC 2.1.1.13]
* TYMS (102264772): thymidylate synthetase [K00560; EC 2.1.1.45]
* SHMT1 (102273549): serine hydroxymethyltransferase 1 [K00600; EC 2.1.2.1]
* SHMT2 (102287065): serine hydroxymethyltransferase 2 [K00600; EC 2.1.2.1]
* FPGS (102286537): folylpolyglutamate synthase [K01930; EC 6.3.2.17]
* MTHFS (102280364): methenyltetrahydrofolate synthetase [K01934; EC 6.3.3.2]
* SLCO1B3 (102286647): solute carrier organic anion transporter family member 1B3 [K05043]
* ABCC1 (102280609): ATP binding cassette subfamily C member 1 [K05665; EC 7.6.2.3]
* ABCC2 (102283570): ATP binding cassette subfamily C member 2 [K05666]
* ABCC3 (102279244): ATP binding cassette subfamily C member 3 [K05667]
* ABCC5 (102281778): ATP binding cassette subfamily C member 5 [K05668]
* 102264663: multidrug resistance-associated protein 4-like [K05673]
* 102266192: multidrug resistance-associated protein 4 [K05673]
* 102268001: multidrug resistance-associated protein 4 [K05673]
* 102271799: multidrug resistance-associated protein 4-like [K05673]
* 102278624: multidrug resistance-associated protein 4-like [K05673]
* 102280321: multidrug resistance-associated protein 4 [K05673]
* 102282609: multidrug resistance-associated protein 4-like [K05673]
* 102282868: multidrug resistance-associated protein 4-like [K05673]
* ABCC4 (102283740): ATP binding cassette subfamily C member 4 [K05673]
* 102283914: multidrug resistance-associated protein 4-like [K05673]
* 102285781: multidrug resistance-associated protein 4 [K05673]
* 102286098: multidrug resistance-associated protein 4 [K05673]
* 102286200: multidrug resistance-associated protein 4-like [K05673]
* 102287322: multidrug resistance-associated protein 4 [K05673]
* 102288035: multidrug resistance-associated protein 4-like [K05673]
* 138986896: LOW QUALITY PROTEIN: ATP-binding cassette sub-family C member 4-like [K05673]
* ABCG2 (102273623): ATP binding cassette subfamily G member 2 (Junior blood group) [K05681]
* 102279207: solute carrier family 22 member 6 [K08203]
* SLC22A6 (102279491): solute carrier family 22 member 6 [K08203]
* SLC22A8 (102276675): solute carrier family 22 member 8 [K08205]
* 102275702: folate receptor alpha [K13649]
* 102276550: folate receptor alpha-like [K13649]
* FOLR2 (102276827): folate receptor beta [K13649]
* SLCO2B1 (102264415): solute carrier organic anion transporter family member 2B1 [K14352]
* FOLH1 (102272952): folate hydrolase 1B [K14592; EC 3.4.17.21]
* 106700854: glutamate carboxypeptidase 2 homolog [K14592; EC 3.4.17.21]
* SLC19A1 (102277259): solute carrier family 19 member 1 [K14609]
* SLC46A1 (102275758): solute carrier family 46 member 1 [K14613]
* MTHFR (102286710): methylenetetrahydrofolate reductase [K25004; EC 1.5.1.53]
